ecModel_batch_curated (Yeast-Species-GEMs, ec_Lachancea_thermotolerans_GEM): Steroid biosynthesis (part 2 of 2)
Organism: Lachancea thermotolerans
230 reactions and 25 genes.

120. TAG lipase (1-16:0, 2-18:1, 3-16:1), lipid particle (No1)
   4.3862e-09 prot_C5DIF8 [cytoplasm] + pmet_r_3281 [lipid particle] -> H+ [lipid particle] + palmitoleate [lipid particle] + diglyceride (1-16:0, 2-18:1) [lipid particle]
   Genes: LDH1 [C5DIF8_LACTC]

121. TAG lipase (1-16:0, 2-18:1, 3-16:1), lipid particle (No2)
   4.3862e-09 prot_C5DJP9 [cytoplasm] + pmet_r_3281 [lipid particle] -> H+ [lipid particle] + palmitoleate [lipid particle] + diglyceride (1-16:0, 2-18:1) [lipid particle]
   Genes: TGL4 [C5DJP9_LACTC]

122. TAG lipase (1-16:0, 2-18:1, 3-16:1), lipid particle (No3)
   4.3862e-09 prot_C5DDA2 [cytoplasm] + pmet_r_3281 [lipid particle] -> H+ [lipid particle] + palmitoleate [lipid particle] + diglyceride (1-16:0, 2-18:1) [lipid particle]
   Genes: TGL3 [C5DDA2_LACTC]

123. TAG lipase (1-16:0, 2-18:1, 3-18:0), lipid particle (arm)
   triglyceride (1-16:0, 2-18:1, 3-18:0) + H2O -> pmet_r_3282  (lipid particle)
   Genes: LDH1 [C5DIF8_LACTC] or TGL4 [C5DJP9_LACTC] or TGL3 [C5DDA2_LACTC] or TGL5 [YOR081C]

124. TAG lipase (1-16:0, 2-18:1, 3-18:0), lipid particle (No1)
   4.3862e-09 prot_C5DIF8 [cytoplasm] + pmet_r_3282 [lipid particle] -> H+ [lipid particle] + stearate [lipid particle] + diglyceride (1-16:0, 2-18:1) [lipid particle]
   Genes: LDH1 [C5DIF8_LACTC]

125. TAG lipase (1-16:0, 2-18:1, 3-18:0), lipid particle (No2)
   4.3862e-09 prot_C5DJP9 [cytoplasm] + pmet_r_3282 [lipid particle] -> H+ [lipid particle] + stearate [lipid particle] + diglyceride (1-16:0, 2-18:1) [lipid particle]
   Genes: TGL4 [C5DJP9_LACTC]

126. TAG lipase (1-16:0, 2-18:1, 3-18:0), lipid particle (No3)
   4.3862e-09 prot_C5DDA2 [cytoplasm] + pmet_r_3282 [lipid particle] -> H+ [lipid particle] + stearate [lipid particle] + diglyceride (1-16:0, 2-18:1) [lipid particle]
   Genes: TGL3 [C5DDA2_LACTC]

127. TAG lipase (1-16:0, 2-18:1, 3-18:1), lipid particle (arm)
   triglyceride (1-16:0, 2-18:1, 3-18:1) + H2O -> pmet_r_3283  (lipid particle)
   Genes: LDH1 [C5DIF8_LACTC] or TGL4 [C5DJP9_LACTC] or TGL3 [C5DDA2_LACTC] or TGL5 [YOR081C]

128. TAG lipase (1-16:0, 2-18:1, 3-18:1), lipid particle (No1)
   4.3862e-09 prot_C5DIF8 [cytoplasm] + pmet_r_3283 [lipid particle] -> H+ [lipid particle] + oleate [lipid particle] + diglyceride (1-16:0, 2-18:1) [lipid particle]
   Genes: LDH1 [C5DIF8_LACTC]

129. TAG lipase (1-16:0, 2-18:1, 3-18:1), lipid particle (No2)
   4.3862e-09 prot_C5DJP9 [cytoplasm] + pmet_r_3283 [lipid particle] -> H+ [lipid particle] + oleate [lipid particle] + diglyceride (1-16:0, 2-18:1) [lipid particle]
   Genes: TGL4 [C5DJP9_LACTC]

130. TAG lipase (1-16:0, 2-18:1, 3-18:1), lipid particle (No3)
   4.3862e-09 prot_C5DDA2 [cytoplasm] + pmet_r_3283 [lipid particle] -> H+ [lipid particle] + oleate [lipid particle] + diglyceride (1-16:0, 2-18:1) [lipid particle]
   Genes: TGL3 [C5DDA2_LACTC]

131. TAG lipase (1-16:1, 2-18:1, 3-16:0), lipid particle (arm)
   triglyceride (1-16:1, 2-18:1, 3-16:0) + H2O -> pmet_r_3284  (lipid particle)
   Genes: LDH1 [C5DIF8_LACTC] or TGL4 [C5DJP9_LACTC] or TGL3 [C5DDA2_LACTC] or TGL5 [YOR081C]

132. TAG lipase (1-16:1, 2-18:1, 3-16:0), lipid particle (No1)
   4.3862e-09 prot_C5DIF8 [cytoplasm] + pmet_r_3284 [lipid particle] -> H+ [lipid particle] + palmitate [lipid particle] + diglyceride (1-16:1, 2-18:1) [lipid particle]
   Genes: LDH1 [C5DIF8_LACTC]

133. TAG lipase (1-16:1, 2-18:1, 3-16:0), lipid particle (No2)
   4.3862e-09 prot_C5DJP9 [cytoplasm] + pmet_r_3284 [lipid particle] -> H+ [lipid particle] + palmitate [lipid particle] + diglyceride (1-16:1, 2-18:1) [lipid particle]
   Genes: TGL4 [C5DJP9_LACTC]

134. TAG lipase (1-16:1, 2-18:1, 3-16:0), lipid particle (No3)
   4.3862e-09 prot_C5DDA2 [cytoplasm] + pmet_r_3284 [lipid particle] -> H+ [lipid particle] + palmitate [lipid particle] + diglyceride (1-16:1, 2-18:1) [lipid particle]
   Genes: TGL3 [C5DDA2_LACTC]

135. TAG lipase (1-16:1, 2-18:1, 3-16:1), lipid particle (arm)
   triglyceride (1-16:1, 2-18:1, 3-16:1) + H2O -> pmet_r_3285  (lipid particle)
   Genes: LDH1 [C5DIF8_LACTC] or TGL4 [C5DJP9_LACTC] or TGL3 [C5DDA2_LACTC] or TGL5 [YOR081C]

136. TAG lipase (1-16:1, 2-18:1, 3-16:1), lipid particle (No1)
   4.3862e-09 prot_C5DIF8 [cytoplasm] + pmet_r_3285 [lipid particle] -> H+ [lipid particle] + palmitoleate [lipid particle] + diglyceride (1-16:1, 2-18:1) [lipid particle]
   Genes: LDH1 [C5DIF8_LACTC]

137. TAG lipase (1-16:1, 2-18:1, 3-16:1), lipid particle (No2)
   4.3862e-09 prot_C5DJP9 [cytoplasm] + pmet_r_3285 [lipid particle] -> H+ [lipid particle] + palmitoleate [lipid particle] + diglyceride (1-16:1, 2-18:1) [lipid particle]
   Genes: TGL4 [C5DJP9_LACTC]

138. TAG lipase (1-16:1, 2-18:1, 3-16:1), lipid particle (No3)
   4.3862e-09 prot_C5DDA2 [cytoplasm] + pmet_r_3285 [lipid particle] -> H+ [lipid particle] + palmitoleate [lipid particle] + diglyceride (1-16:1, 2-18:1) [lipid particle]
   Genes: TGL3 [C5DDA2_LACTC]

139. TAG lipase (1-16:1, 2-18:1, 3-18:0), lipid particle (arm)
   triglyceride (1-16:1, 2-18:1, 3-18:0) + H2O -> pmet_r_3286  (lipid particle)
   Genes: LDH1 [C5DIF8_LACTC] or TGL4 [C5DJP9_LACTC] or TGL3 [C5DDA2_LACTC] or TGL5 [YOR081C]

140. TAG lipase (1-16:1, 2-18:1, 3-18:0), lipid particle (No1)
   4.3862e-09 prot_C5DIF8 [cytoplasm] + pmet_r_3286 [lipid particle] -> H+ [lipid particle] + stearate [lipid particle] + diglyceride (1-16:1, 2-18:1) [lipid particle]
   Genes: LDH1 [C5DIF8_LACTC]

141. TAG lipase (1-16:1, 2-18:1, 3-18:0), lipid particle (No2)
   4.3862e-09 prot_C5DJP9 [cytoplasm] + pmet_r_3286 [lipid particle] -> H+ [lipid particle] + stearate [lipid particle] + diglyceride (1-16:1, 2-18:1) [lipid particle]
   Genes: TGL4 [C5DJP9_LACTC]

142. TAG lipase (1-16:1, 2-18:1, 3-18:0), lipid particle (No3)
   4.3862e-09 prot_C5DDA2 [cytoplasm] + pmet_r_3286 [lipid particle] -> H+ [lipid particle] + stearate [lipid particle] + diglyceride (1-16:1, 2-18:1) [lipid particle]
   Genes: TGL3 [C5DDA2_LACTC]

143. TAG lipase (1-16:1, 2-18:1, 3-18:1), lipid particle (arm)
   triglyceride (1-16:1, 2-18:1, 3-18:1) + H2O -> pmet_r_3287  (lipid particle)
   Genes: LDH1 [C5DIF8_LACTC] or TGL4 [C5DJP9_LACTC] or TGL3 [C5DDA2_LACTC] or TGL5 [YOR081C]

144. TAG lipase (1-16:1, 2-18:1, 3-18:1), lipid particle (No1)
   4.3862e-09 prot_C5DIF8 [cytoplasm] + pmet_r_3287 [lipid particle] -> H+ [lipid particle] + oleate [lipid particle] + diglyceride (1-16:1, 2-18:1) [lipid particle]
   Genes: LDH1 [C5DIF8_LACTC]

145. TAG lipase (1-16:1, 2-18:1, 3-18:1), lipid particle (No2)
   4.3862e-09 prot_C5DJP9 [cytoplasm] + pmet_r_3287 [lipid particle] -> H+ [lipid particle] + oleate [lipid particle] + diglyceride (1-16:1, 2-18:1) [lipid particle]
   Genes: TGL4 [C5DJP9_LACTC]

146. TAG lipase (1-16:1, 2-18:1, 3-18:1), lipid particle (No3)
   4.3862e-09 prot_C5DDA2 [cytoplasm] + pmet_r_3287 [lipid particle] -> H+ [lipid particle] + oleate [lipid particle] + diglyceride (1-16:1, 2-18:1) [lipid particle]
   Genes: TGL3 [C5DDA2_LACTC]

147. TAG lipase (1-18:0, 2-18:1, 3-16:0), lipid particle (arm)
   triglyceride (1-18:0, 2-18:1, 3-16:0) + H2O -> pmet_r_3288  (lipid particle)
   Genes: LDH1 [C5DIF8_LACTC] or TGL4 [C5DJP9_LACTC] or TGL3 [C5DDA2_LACTC] or TGL5 [YOR081C]

148. TAG lipase (1-18:0, 2-18:1, 3-16:0), lipid particle (No1)
   4.3862e-09 prot_C5DIF8 [cytoplasm] + pmet_r_3288 [lipid particle] -> H+ [lipid particle] + palmitate [lipid particle] + diglyceride (1-18:0, 2-18:1) [lipid particle]
   Genes: LDH1 [C5DIF8_LACTC]

149. TAG lipase (1-18:0, 2-18:1, 3-16:0), lipid particle (No2)
   4.3862e-09 prot_C5DJP9 [cytoplasm] + pmet_r_3288 [lipid particle] -> H+ [lipid particle] + palmitate [lipid particle] + diglyceride (1-18:0, 2-18:1) [lipid particle]
   Genes: TGL4 [C5DJP9_LACTC]

150. TAG lipase (1-18:0, 2-18:1, 3-16:0), lipid particle (No3)
   4.3862e-09 prot_C5DDA2 [cytoplasm] + pmet_r_3288 [lipid particle] -> H+ [lipid particle] + palmitate [lipid particle] + diglyceride (1-18:0, 2-18:1) [lipid particle]
   Genes: TGL3 [C5DDA2_LACTC]

151. TAG lipase (1-18:0, 2-18:1, 3-16:1), lipid particle (arm)
   triglyceride (1-18:0, 2-18:1, 3-16:1) + H2O -> pmet_r_3289  (lipid particle)
   Genes: LDH1 [C5DIF8_LACTC] or TGL4 [C5DJP9_LACTC] or TGL3 [C5DDA2_LACTC] or TGL5 [YOR081C]

152. TAG lipase (1-18:0, 2-18:1, 3-16:1), lipid particle (No1)
   4.3862e-09 prot_C5DIF8 [cytoplasm] + pmet_r_3289 [lipid particle] -> H+ [lipid particle] + palmitoleate [lipid particle] + diglyceride (1-18:0, 2-18:1) [lipid particle]
   Genes: LDH1 [C5DIF8_LACTC]

153. TAG lipase (1-18:0, 2-18:1, 3-16:1), lipid particle (No2)
   4.3862e-09 prot_C5DJP9 [cytoplasm] + pmet_r_3289 [lipid particle] -> H+ [lipid particle] + palmitoleate [lipid particle] + diglyceride (1-18:0, 2-18:1) [lipid particle]
   Genes: TGL4 [C5DJP9_LACTC]

154. TAG lipase (1-18:0, 2-18:1, 3-16:1), lipid particle (No3)
   4.3862e-09 prot_C5DDA2 [cytoplasm] + pmet_r_3289 [lipid particle] -> H+ [lipid particle] + palmitoleate [lipid particle] + diglyceride (1-18:0, 2-18:1) [lipid particle]
   Genes: TGL3 [C5DDA2_LACTC]

155. TAG lipase (1-18:0, 2-18:1, 3-18:0), lipid particle (arm)
   triglyceride (1-18:0, 2-18:1, 3-18:0) + H2O -> pmet_r_3290  (lipid particle)
   Genes: LDH1 [C5DIF8_LACTC] or TGL4 [C5DJP9_LACTC] or TGL3 [C5DDA2_LACTC] or TGL5 [YOR081C]

156. TAG lipase (1-18:0, 2-18:1, 3-18:0), lipid particle (No1)
   4.3862e-09 prot_C5DIF8 [cytoplasm] + pmet_r_3290 [lipid particle] -> H+ [lipid particle] + stearate [lipid particle] + diglyceride (1-18:0, 2-18:1) [lipid particle]
   Genes: LDH1 [C5DIF8_LACTC]

157. TAG lipase (1-18:0, 2-18:1, 3-18:0), lipid particle (No2)
   4.3862e-09 prot_C5DJP9 [cytoplasm] + pmet_r_3290 [lipid particle] -> H+ [lipid particle] + stearate [lipid particle] + diglyceride (1-18:0, 2-18:1) [lipid particle]
   Genes: TGL4 [C5DJP9_LACTC]

158. TAG lipase (1-18:0, 2-18:1, 3-18:0), lipid particle (No3)
   4.3862e-09 prot_C5DDA2 [cytoplasm] + pmet_r_3290 [lipid particle] -> H+ [lipid particle] + stearate [lipid particle] + diglyceride (1-18:0, 2-18:1) [lipid particle]
   Genes: TGL3 [C5DDA2_LACTC]

159. TAG lipase (1-18:0, 2-18:1, 3-18:1), lipid particle (arm)
   triglyceride (1-18:0, 2-18:1, 3-18:1) + H2O -> pmet_r_3291  (lipid particle)
   Genes: LDH1 [C5DIF8_LACTC] or TGL4 [C5DJP9_LACTC] or TGL3 [C5DDA2_LACTC] or TGL5 [YOR081C]

160. TAG lipase (1-18:0, 2-18:1, 3-18:1), lipid particle (No1)
   4.3862e-09 prot_C5DIF8 [cytoplasm] + pmet_r_3291 [lipid particle] -> H+ [lipid particle] + oleate [lipid particle] + diglyceride (1-18:0, 2-18:1) [lipid particle]
   Genes: LDH1 [C5DIF8_LACTC]

161. TAG lipase (1-18:0, 2-18:1, 3-18:1), lipid particle (No2)
   4.3862e-09 prot_C5DJP9 [cytoplasm] + pmet_r_3291 [lipid particle] -> H+ [lipid particle] + oleate [lipid particle] + diglyceride (1-18:0, 2-18:1) [lipid particle]
   Genes: TGL4 [C5DJP9_LACTC]

162. TAG lipase (1-18:0, 2-18:1, 3-18:1), lipid particle (No3)
   4.3862e-09 prot_C5DDA2 [cytoplasm] + pmet_r_3291 [lipid particle] -> H+ [lipid particle] + oleate [lipid particle] + diglyceride (1-18:0, 2-18:1) [lipid particle]
   Genes: TGL3 [C5DDA2_LACTC]

163. TAG lipase (1-18:1, 2-18:1, 3-16:0), lipid particle (arm)
   triglyceride (1-18:1, 2-18:1, 3-16:0) + H2O -> pmet_r_3292  (lipid particle)
   Genes: LDH1 [C5DIF8_LACTC] or TGL4 [C5DJP9_LACTC] or TGL3 [C5DDA2_LACTC] or TGL5 [YOR081C]

164. TAG lipase (1-18:1, 2-18:1, 3-16:0), lipid particle (No1)
   4.3862e-09 prot_C5DIF8 [cytoplasm] + pmet_r_3292 [lipid particle] -> H+ [lipid particle] + palmitate [lipid particle] + diglyceride (1-18:1, 2-18:1) [lipid particle]
   Genes: LDH1 [C5DIF8_LACTC]

165. TAG lipase (1-18:1, 2-18:1, 3-16:0), lipid particle (No2)
   4.3862e-09 prot_C5DJP9 [cytoplasm] + pmet_r_3292 [lipid particle] -> H+ [lipid particle] + palmitate [lipid particle] + diglyceride (1-18:1, 2-18:1) [lipid particle]
   Genes: TGL4 [C5DJP9_LACTC]

166. TAG lipase (1-18:1, 2-18:1, 3-16:0), lipid particle (No3)
   4.3862e-09 prot_C5DDA2 [cytoplasm] + pmet_r_3292 [lipid particle] -> H+ [lipid particle] + palmitate [lipid particle] + diglyceride (1-18:1, 2-18:1) [lipid particle]
   Genes: TGL3 [C5DDA2_LACTC]

167. TAG lipase (1-18:1, 2-18:1, 3-16:1), lipid particle (arm)
   triglyceride (1-18:1, 2-18:1, 3-16:1) + H2O -> pmet_r_3293  (lipid particle)
   Genes: LDH1 [C5DIF8_LACTC] or TGL4 [C5DJP9_LACTC] or TGL3 [C5DDA2_LACTC] or TGL5 [YOR081C]

168. TAG lipase (1-18:1, 2-18:1, 3-16:1), lipid particle (No1)
   4.3862e-09 prot_C5DIF8 [cytoplasm] + pmet_r_3293 [lipid particle] -> H+ [lipid particle] + palmitoleate [lipid particle] + diglyceride (1-18:1, 2-18:1) [lipid particle]
   Genes: LDH1 [C5DIF8_LACTC]

169. TAG lipase (1-18:1, 2-18:1, 3-16:1), lipid particle (No2)
   4.3862e-09 prot_C5DJP9 [cytoplasm] + pmet_r_3293 [lipid particle] -> H+ [lipid particle] + palmitoleate [lipid particle] + diglyceride (1-18:1, 2-18:1) [lipid particle]
   Genes: TGL4 [C5DJP9_LACTC]

170. TAG lipase (1-18:1, 2-18:1, 3-16:1), lipid particle (No3)
   4.3862e-09 prot_C5DDA2 [cytoplasm] + pmet_r_3293 [lipid particle] -> H+ [lipid particle] + palmitoleate [lipid particle] + diglyceride (1-18:1, 2-18:1) [lipid particle]
   Genes: TGL3 [C5DDA2_LACTC]

171. TAG lipase (1-18:1, 2-18:1, 3-18:0), lipid particle (arm)
   triglyceride (1-18:1, 2-18:1, 3-18:0) + H2O -> pmet_r_3294  (lipid particle)
   Genes: LDH1 [C5DIF8_LACTC] or TGL4 [C5DJP9_LACTC] or TGL3 [C5DDA2_LACTC] or TGL5 [YOR081C]

172. TAG lipase (1-18:1, 2-18:1, 3-18:0), lipid particle (No1)
   4.3862e-09 prot_C5DIF8 [cytoplasm] + pmet_r_3294 [lipid particle] -> H+ [lipid particle] + stearate [lipid particle] + diglyceride (1-18:1, 2-18:1) [lipid particle]
   Genes: LDH1 [C5DIF8_LACTC]

173. TAG lipase (1-18:1, 2-18:1, 3-18:0), lipid particle (No2)
   4.3862e-09 prot_C5DJP9 [cytoplasm] + pmet_r_3294 [lipid particle] -> H+ [lipid particle] + stearate [lipid particle] + diglyceride (1-18:1, 2-18:1) [lipid particle]
   Genes: TGL4 [C5DJP9_LACTC]

174. TAG lipase (1-18:1, 2-18:1, 3-18:0), lipid particle (No3)
   4.3862e-09 prot_C5DDA2 [cytoplasm] + pmet_r_3294 [lipid particle] -> H+ [lipid particle] + stearate [lipid particle] + diglyceride (1-18:1, 2-18:1) [lipid particle]
   Genes: TGL3 [C5DDA2_LACTC]

175. TAG lipase (1-18:1, 2-18:1, 3-18:1), lipid particle (arm)
   triglyceride (1-18:1, 2-18:1, 3-18:1) + H2O -> pmet_r_3295  (lipid particle)
   Genes: LDH1 [C5DIF8_LACTC] or TGL4 [C5DJP9_LACTC] or TGL3 [C5DDA2_LACTC] or TGL5 [YOR081C]

176. TAG lipase (1-18:1, 2-18:1, 3-18:1), lipid particle (No1)
   4.3862e-09 prot_C5DIF8 [cytoplasm] + pmet_r_3295 [lipid particle] -> H+ [lipid particle] + oleate [lipid particle] + diglyceride (1-18:1, 2-18:1) [lipid particle]
   Genes: LDH1 [C5DIF8_LACTC]

177. TAG lipase (1-18:1, 2-18:1, 3-18:1), lipid particle (No2)
   4.3862e-09 prot_C5DJP9 [cytoplasm] + pmet_r_3295 [lipid particle] -> H+ [lipid particle] + oleate [lipid particle] + diglyceride (1-18:1, 2-18:1) [lipid particle]
   Genes: TGL4 [C5DJP9_LACTC]

178. TAG lipase (1-18:1, 2-18:1, 3-18:1), lipid particle (No3)
   4.3862e-09 prot_C5DDA2 [cytoplasm] + pmet_r_3295 [lipid particle] -> H+ [lipid particle] + oleate [lipid particle] + diglyceride (1-18:1, 2-18:1) [lipid particle]
   Genes: TGL3 [C5DDA2_LACTC]

179. PC phospholipase A2 (1-16:0, 2-16:1), lipid particle (No1)
   H2O [lipid particle] + phosphatidylcholine (1-16:0, 2-16:1) [lipid particle] + 4.3862e-09 prot_C5DJP9 [cytoplasm] -> H+ [lipid particle] + palmitoleate [lipid particle] + 1-acylglycerophosphocholine (16:0) [lipid particle]
   Genes: TGL4 [C5DJP9_LACTC]

180. PC phospholipase A2 (1-16:1, 2-16:1), lipid particle (No1)
   H2O [lipid particle] + phosphatidylcholine (1-16:1, 2-16:1) [lipid particle] + 4.3862e-09 prot_C5DJP9 [cytoplasm] -> H+ [lipid particle] + palmitoleate [lipid particle] + 1-acylglycerophosphocholine (16:1) [lipid particle]
   Genes: TGL4 [C5DJP9_LACTC]

181. PC phospholipase A2 (1-18:0, 2-16:1), lipid particle (No1)
   H2O [lipid particle] + phosphatidylcholine (1-18:0, 2-16:1) [lipid particle] + 4.3862e-09 prot_C5DJP9 [cytoplasm] -> H+ [lipid particle] + palmitoleate [lipid particle] + 1-acylglycerophosphocholine (18:0) [lipid particle]
   Genes: TGL4 [C5DJP9_LACTC]

182. PC phospholipase A2 (1-18:1, 2-16:1), lipid particle (No1)
   H2O [lipid particle] + phosphatidylcholine (1-18:1, 2-16:1) [lipid particle] + 4.3862e-09 prot_C5DJP9 [cytoplasm] -> H+ [lipid particle] + palmitoleate [lipid particle] + 1-acylglycerophosphocholine (18:1) [lipid particle]
   Genes: TGL4 [C5DJP9_LACTC]

183. PC phospholipase A2 (1-16:0, 2-18:1), lipid particle (No1)
   H2O [lipid particle] + phosphatidylcholine (1-16:0, 2-18:1) [lipid particle] + 4.3862e-09 prot_C5DJP9 [cytoplasm] -> H+ [lipid particle] + oleate [lipid particle] + 1-acylglycerophosphocholine (16:0) [lipid particle]
   Genes: TGL4 [C5DJP9_LACTC]

184. PC phospholipase A2 (1-16:1, 2-18:1), lipid particle (No1)
   H2O [lipid particle] + phosphatidylcholine (1-16:1, 2-18:1) [lipid particle] + 4.3862e-09 prot_C5DJP9 [cytoplasm] -> H+ [lipid particle] + oleate [lipid particle] + 1-acylglycerophosphocholine (16:1) [lipid particle]
   Genes: TGL4 [C5DJP9_LACTC]

185. PC phospholipase A2 (1-18:0, 2-18:1), lipid particle (No1)
   H2O [lipid particle] + phosphatidylcholine (1-18:0, 2-18:1) [lipid particle] + 4.3862e-09 prot_C5DJP9 [cytoplasm] -> H+ [lipid particle] + oleate [lipid particle] + 1-acylglycerophosphocholine (18:0) [lipid particle]
   Genes: TGL4 [C5DJP9_LACTC]

186. PC phospholipase A2 (1-18:1, 2-18:1), lipid particle (No1)
   H2O [lipid particle] + phosphatidylcholine (1-18:1, 2-18:1) [lipid particle] + 4.3862e-09 prot_C5DJP9 [cytoplasm] -> H+ [lipid particle] + oleate [lipid particle] + 1-acylglycerophosphocholine (18:1) [lipid particle]
   Genes: TGL4 [C5DJP9_LACTC]

187. PE phospholipase A2 (1-16:0, 2-16:1), lipid particle (No1)
   H2O [lipid particle] + phosphatidylethanolamine (1-16:0, 2-16:1) [lipid particle] + 4.3862e-09 prot_C5DJP9 [cytoplasm] -> H+ [lipid particle] + palmitoleate [lipid particle] + 1-acylglycerophosphoethanolamine (16:0) [lipid particle]
   Genes: TGL4 [C5DJP9_LACTC]

188. PE phospholipase A2 (1-16:1, 2-16:1), lipid particle (No1)
   H2O [lipid particle] + phosphatidylethanolamine (1-16:1, 2-16:1) [lipid particle] + 4.3862e-09 prot_C5DJP9 [cytoplasm] -> H+ [lipid particle] + palmitoleate [lipid particle] + 1-acylglycerophosphoethanolamine (16:1) [lipid particle]
   Genes: TGL4 [C5DJP9_LACTC]

189. PE phospholipase A2 (1-18:0, 2-16:1), lipid particle (No1)
   H2O [lipid particle] + phosphatidylethanolamine (1-18:0, 2-16:1) [lipid particle] + 4.3862e-09 prot_C5DJP9 [cytoplasm] -> H+ [lipid particle] + palmitoleate [lipid particle] + 1-acylglycerophosphoethanolamine (18:0) [lipid particle]
   Genes: TGL4 [C5DJP9_LACTC]

190. PE phospholipase A2 (1-18:1, 2-16:1), lipid particle (No1)
   H2O [lipid particle] + phosphatidylethanolamine (1-18:1, 2-16:1) [lipid particle] + 4.3862e-09 prot_C5DJP9 [cytoplasm] -> H+ [lipid particle] + palmitoleate [lipid particle] + 1-acylglycerophosphoethanolamine (18:1) [lipid particle]
   Genes: TGL4 [C5DJP9_LACTC]

191. PE phospholipase A2 (1-16:0, 2-18:1), lipid particle (No1)
   H2O [lipid particle] + phosphatidylethanolamine (1-16:0, 2-18:1) [lipid particle] + 4.3862e-09 prot_C5DJP9 [cytoplasm] -> H+ [lipid particle] + oleate [lipid particle] + 1-acylglycerophosphoethanolamine (16:0) [lipid particle]
   Genes: TGL4 [C5DJP9_LACTC]

192. PE phospholipase A2 (1-16:1, 2-18:1), lipid particle (No1)
   H2O [lipid particle] + phosphatidylethanolamine (1-16:1, 2-18:1) [lipid particle] + 4.3862e-09 prot_C5DJP9 [cytoplasm] -> H+ [lipid particle] + oleate [lipid particle] + 1-acylglycerophosphoethanolamine (16:1) [lipid particle]
   Genes: TGL4 [C5DJP9_LACTC]

193. PE phospholipase A2 (1-18:0, 2-18:1), lipid particle (No1)
   H2O [lipid particle] + phosphatidylethanolamine (1-18:0, 2-18:1) [lipid particle] + 4.3862e-09 prot_C5DJP9 [cytoplasm] -> H+ [lipid particle] + oleate [lipid particle] + 1-acylglycerophosphoethanolamine (18:0) [lipid particle]
   Genes: TGL4 [C5DJP9_LACTC]

194. PE phospholipase A2 (1-18:1, 2-18:1), lipid particle (No1)
   H2O [lipid particle] + phosphatidylethanolamine (1-18:1, 2-18:1) [lipid particle] + 4.3862e-09 prot_C5DJP9 [cytoplasm] -> H+ [lipid particle] + oleate [lipid particle] + 1-acylglycerophosphoethanolamine (18:1) [lipid particle]
   Genes: TGL4 [C5DJP9_LACTC]

195. acyl-CoA:sterol acyltransferase (oleoyl-CoA:episterol), ER membrane, EC 2.3.1.26
   oleoyl-CoA + episterol -> CoA + episteryl oleate  (endoplasmic reticulum membrane)
   Genes: ARE1 [YCR048W]

196. acyl-CoA:sterol acyltransferase (oleoyl-CoA:episterol), ER membrane (reversible), EC 2.3.1.26
   CoA + episteryl oleate -> oleoyl-CoA + episterol  (endoplasmic reticulum membrane)
   Genes: ARE1 [YCR048W]

197. acyl-CoA:sterol acyltransferase (oleoyl-CoA:ergosterol), ER membrane, EC 2.3.1.26
   oleoyl-CoA + ergosterol -> CoA + ergosteryl oleate  (endoplasmic reticulum membrane)
   Genes: ARE1 [YCR048W] or ARE2 [C5DBX9_LACTC]

198. acyl-CoA:sterol acyltransferase (oleoyl-CoA:ergosterol), ER membrane (reversible), EC 2.3.1.26
   CoA + ergosteryl oleate -> oleoyl-CoA + ergosterol  (endoplasmic reticulum membrane)
   Genes: ARE1 [YCR048W] or ARE2 [C5DBX9_LACTC]

199. acyl-CoA:sterol acyltransferase (oleoyl-CoA:fecosterol), ER membrane, EC 2.3.1.26
   oleoyl-CoA + fecosterol -> CoA + fecosteryl oleate  (endoplasmic reticulum membrane)
   Genes: ARE1 [YCR048W]

200. acyl-CoA:sterol acyltransferase (oleoyl-CoA:fecosterol), ER membrane (reversible), EC 2.3.1.26
   CoA + fecosteryl oleate -> oleoyl-CoA + fecosterol  (endoplasmic reticulum membrane)
   Genes: ARE1 [YCR048W]

201. acyl-CoA:sterol acyltransferase (oleoyl-CoA:lanosterol), ER membrane, EC 2.3.1.26
   oleoyl-CoA + lanosterol -> CoA + lanosteryl oleate  (endoplasmic reticulum membrane)
   Genes: ARE1 [YCR048W]

202. acyl-CoA:sterol acyltransferase (oleoyl-CoA:lanosterol), ER membrane (reversible), EC 2.3.1.26
   CoA + lanosteryl oleate -> oleoyl-CoA + lanosterol  (endoplasmic reticulum membrane)
   Genes: ARE1 [YCR048W]

203. acyl-CoA:sterol acyltransferase (oleoyl-CoA:zymosterol), ER membrane, EC 2.3.1.26
   oleoyl-CoA + zymosterol -> CoA + zymosteryl oleate  (endoplasmic reticulum membrane)
   Genes: ARE1 [YCR048W]

204. acyl-CoA:sterol acyltransferase (oleoyl-CoA:zymosterol), ER membrane (reversible), EC 2.3.1.26
   CoA + zymosteryl oleate -> oleoyl-CoA + zymosterol  (endoplasmic reticulum membrane)
   Genes: ARE1 [YCR048W]

205. diacylglycerol acyltransferase (1-16:0, 2-16:1, 3-18:1), ER membrane, EC 2.3.1.20, 2.3.1.22, 2.3.1.26
   oleoyl-CoA + diglyceride (1-16:0, 2-16:1) -> CoA + triglyceride (1-16:0, 2-16:1, 3-18:1)  (endoplasmic reticulum membrane)
   Genes: ARE1 [YCR048W] or ARE2 [C5DBX9_LACTC] or DGA1 [C5DF03_LACTC]

206. diacylglycerol acyltransferase (1-16:0, 2-18:1, 3-18:1), ER membrane, EC 2.3.1.20, 2.3.1.22, 2.3.1.26
   oleoyl-CoA + diglyceride (1-16:0, 2-18:1) -> CoA + triglyceride (1-16:0, 2-18:1, 3-18:1)  (endoplasmic reticulum membrane)
   Genes: ARE1 [YCR048W] or ARE2 [C5DBX9_LACTC] or DGA1 [C5DF03_LACTC]

207. diacylglycerol acyltransferase (1-16:1, 2-16:1, 3-18:1), ER membrane, EC 2.3.1.20, 2.3.1.22, 2.3.1.26
   oleoyl-CoA + diglyceride (1-16:1, 2-16:1) -> CoA + triglyceride (1-16:1, 2-16:1, 3-18:1)  (endoplasmic reticulum membrane)
   Genes: ARE1 [YCR048W] or ARE2 [C5DBX9_LACTC] or DGA1 [C5DF03_LACTC]

208. diacylglycerol acyltransferase (1-16:1, 2-18:1, 3-18:1), ER membrane, EC 2.3.1.20, 2.3.1.22, 2.3.1.26
   oleoyl-CoA + diglyceride (1-16:1, 2-18:1) -> CoA + triglyceride (1-16:1, 2-18:1, 3-18:1)  (endoplasmic reticulum membrane)
   Genes: ARE1 [YCR048W] or ARE2 [C5DBX9_LACTC] or DGA1 [C5DF03_LACTC]

209. diacylglycerol acyltransferase (1-18:0, 2-16:1, 3-18:1), ER membrane, EC 2.3.1.20, 2.3.1.22, 2.3.1.26
   oleoyl-CoA + diglyceride (1-18:0, 2-16:1) -> CoA + triglyceride (1-18:0, 2-16:1, 3-18:1)  (endoplasmic reticulum membrane)
   Genes: ARE1 [YCR048W] or ARE2 [C5DBX9_LACTC] or DGA1 [C5DF03_LACTC]

210. diacylglycerol acyltransferase (1-18:0, 2-18:1, 3-18:1), ER membrane, EC 2.3.1.20, 2.3.1.22, 2.3.1.26
   oleoyl-CoA + diglyceride (1-18:0, 2-18:1) -> CoA + triglyceride (1-18:0, 2-18:1, 3-18:1)  (endoplasmic reticulum membrane)
   Genes: ARE1 [YCR048W] or ARE2 [C5DBX9_LACTC] or DGA1 [C5DF03_LACTC]

211. diacylglycerol acyltransferase (1-18:1, 2-16:1, 3-18:1), ER membrane, EC 2.3.1.20, 2.3.1.22, 2.3.1.26
   oleoyl-CoA + diglyceride (1-18:1, 2-16:1) -> CoA + triglyceride (1-18:1, 2-16:1, 3-18:1)  (endoplasmic reticulum membrane)
   Genes: ARE1 [YCR048W] or ARE2 [C5DBX9_LACTC] or DGA1 [C5DF03_LACTC]

212. diacylglycerol acyltransferase (1-18:1, 2-18:1, 3-18:1), ER membrane, EC 2.3.1.20, 2.3.1.22, 2.3.1.26
   oleoyl-CoA + diglyceride (1-18:1, 2-18:1) -> CoA + triglyceride (1-18:1, 2-18:1, 3-18:1)  (endoplasmic reticulum membrane)
   Genes: ARE1 [YCR048W] or ARE2 [C5DBX9_LACTC] or DGA1 [C5DF03_LACTC]

213. acyl-CoA:sterol acyltransferase (palmitoleoyl-CoA:zymosterol), ER membrane, EC 2.3.1.26
   palmitoleoyl-CoA(4-) + zymosterol -> CoA + zymosteryl palmitoleate  (endoplasmic reticulum membrane)
   Genes: ARE1 [YCR048W]

214. acyl-CoA:sterol acyltransferase (palmitoleoyl-CoA:zymosterol), ER membrane (reversible), EC 2.3.1.26
   CoA + zymosteryl palmitoleate -> palmitoleoyl-CoA(4-) + zymosterol  (endoplasmic reticulum membrane)
   Genes: ARE1 [YCR048W]

215. acyl-CoA:sterol acyltransferase (palmitoleoyl-CoA:episterol), ER membrane, EC 2.3.1.26
   palmitoleoyl-CoA(4-) + episterol -> CoA + episteryl palmitoleate  (endoplasmic reticulum membrane)
   Genes: ARE1 [YCR048W]

216. acyl-CoA:sterol acyltransferase (palmitoleoyl-CoA:episterol), ER membrane (reversible), EC 2.3.1.26
   CoA + episteryl palmitoleate -> palmitoleoyl-CoA(4-) + episterol  (endoplasmic reticulum membrane)
   Genes: ARE1 [YCR048W]

217. acyl-CoA:sterol acyltransferase (palmitoleoyl-CoA:ergosterol), ER membrane, EC 2.3.1.26
   palmitoleoyl-CoA(4-) + ergosterol -> CoA + ergosteryl palmitoleate  (endoplasmic reticulum membrane)
   Genes: ARE1 [YCR048W] or ARE2 [C5DBX9_LACTC]

218. acyl-CoA:sterol acyltransferase (palmitoleoyl-CoA:ergosterol), ER membrane (reversible), EC 2.3.1.26
   CoA + ergosteryl palmitoleate -> palmitoleoyl-CoA(4-) + ergosterol  (endoplasmic reticulum membrane)
   Genes: ARE1 [YCR048W] or ARE2 [C5DBX9_LACTC]

219. acyl-CoA:sterol acyltransferase (palmitoleoyl-CoA:fecosterol), ER membrane, EC 2.3.1.26
   palmitoleoyl-CoA(4-) + fecosterol -> CoA + fecosteryl palmitoleate  (endoplasmic reticulum membrane)
   Genes: ARE1 [YCR048W]

220. acyl-CoA:sterol acyltransferase (palmitoleoyl-CoA:fecosterol), ER membrane (reversible), EC 2.3.1.26
   CoA + fecosteryl palmitoleate -> palmitoleoyl-CoA(4-) + fecosterol  (endoplasmic reticulum membrane)
   Genes: ARE1 [YCR048W]

221. acyl-CoA:sterol acyltransferase (palmitoleoyl-CoA:lanosterol), ER membrane, EC 2.3.1.26
   palmitoleoyl-CoA(4-) + lanosterol -> CoA + lanosteryl palmitoleate  (endoplasmic reticulum membrane)
   Genes: ARE1 [YCR048W]

222. acyl-CoA:sterol acyltransferase (palmitoleoyl-CoA:lanosterol), ER membrane (reversible), EC 2.3.1.26
   CoA + lanosteryl palmitoleate -> palmitoleoyl-CoA(4-) + lanosterol  (endoplasmic reticulum membrane)
   Genes: ARE1 [YCR048W]

223. diacylglycerol acyltransferase (1-16:0, 2-16:1, 3-16:1), ER membrane, EC 2.3.1.20, 2.3.1.22, 2.3.1.26
   palmitoleoyl-CoA(4-) + diglyceride (1-16:0, 2-16:1) -> CoA + triglyceride (1-16:0, 2-16:1, 3-16:1)  (endoplasmic reticulum membrane)
   Genes: ARE1 [YCR048W] or ARE2 [C5DBX9_LACTC] or DGA1 [C5DF03_LACTC]

224. diacylglycerol acyltransferase (1-16:0, 2-18:1, 3-16:1), ER membrane, EC 2.3.1.20, 2.3.1.22, 2.3.1.26
   palmitoleoyl-CoA(4-) + diglyceride (1-16:0, 2-18:1) -> CoA + triglyceride (1-16:0, 2-18:1, 3-16:1)  (endoplasmic reticulum membrane)
   Genes: ARE1 [YCR048W] or ARE2 [C5DBX9_LACTC] or DGA1 [C5DF03_LACTC]

225. diacylglycerol acyltransferase (1-16:1, 2-16:1, 3-16:1), ER membrane, EC 2.3.1.20, 2.3.1.22, 2.3.1.26
   palmitoleoyl-CoA(4-) + diglyceride (1-16:1, 2-16:1) -> CoA + triglyceride (1-16:1, 2-16:1, 3-16:1)  (endoplasmic reticulum membrane)
   Genes: ARE1 [YCR048W] or ARE2 [C5DBX9_LACTC] or DGA1 [C5DF03_LACTC]

226. diacylglycerol acyltransferase (1-16:1, 2-18:1, 3-16:1), ER membrane, EC 2.3.1.20, 2.3.1.22, 2.3.1.26
   palmitoleoyl-CoA(4-) + diglyceride (1-16:1, 2-18:1) -> CoA + triglyceride (1-16:1, 2-18:1, 3-16:1)  (endoplasmic reticulum membrane)
   Genes: ARE1 [YCR048W] or ARE2 [C5DBX9_LACTC] or DGA1 [C5DF03_LACTC]

227. diacylglycerol acyltransferase (1-18:0, 2-16:1, 3-16:1), ER membrane, EC 2.3.1.20, 2.3.1.22, 2.3.1.26
   palmitoleoyl-CoA(4-) + diglyceride (1-18:0, 2-16:1) -> CoA + triglyceride (1-18:0, 2-16:1, 3-16:1)  (endoplasmic reticulum membrane)
   Genes: ARE1 [YCR048W] or ARE2 [C5DBX9_LACTC] or DGA1 [C5DF03_LACTC]

228. diacylglycerol acyltransferase (1-18:0, 2-18:1, 3-16:1), ER membrane, EC 2.3.1.20, 2.3.1.22, 2.3.1.26
   palmitoleoyl-CoA(4-) + diglyceride (1-18:0, 2-18:1) -> CoA + triglyceride (1-18:0, 2-18:1, 3-16:1)  (endoplasmic reticulum membrane)
   Genes: ARE1 [YCR048W] or ARE2 [C5DBX9_LACTC] or DGA1 [C5DF03_LACTC]

229. diacylglycerol acyltransferase (1-18:1, 2-16:1, 3-16:1), ER membrane, EC 2.3.1.20, 2.3.1.22, 2.3.1.26
   palmitoleoyl-CoA(4-) + diglyceride (1-18:1, 2-16:1) -> CoA + triglyceride (1-18:1, 2-16:1, 3-16:1)  (endoplasmic reticulum membrane)
   Genes: ARE1 [YCR048W] or ARE2 [C5DBX9_LACTC] or DGA1 [C5DF03_LACTC]

230. diacylglycerol acyltransferase (1-18:1, 2-18:1, 3-16:1), ER membrane, EC 2.3.1.20, 2.3.1.22, 2.3.1.26
   palmitoleoyl-CoA(4-) + diglyceride (1-18:1, 2-18:1) -> CoA + triglyceride (1-18:1, 2-18:1, 3-16:1)  (endoplasmic reticulum membrane)
   Genes: ARE1 [YCR048W] or ARE2 [C5DBX9_LACTC] or DGA1 [C5DF03_LACTC]